Malonyl-CoA biosynthesis in Pandoraea morbifera

Class: Lipid metabolism. Proteins placed by automatic annotation (unreviewed entries).

Sub-pathway: malonyl-CoA from acetyl-CoA
Step 1 of 1: biotin carboxylase (EC 6.3.4.14). Genes: PMO31116_01932 (A0A5E4UH20)
  N(6)-biotinyl-L-lysyl-[protein] + hydrogencarbonate + ATP = N(6)-carboxybiotinyl-L-lysyl-[protein] + ADP + phosphate + H(+) [RHEA:13501]
Step 1 of 1: acetyl-CoA carboxytransferase (EC 2.1.3.15). Genes: accD (PMO31116_04590, A0A5E4YME5), accA (PMO31116_04611, A0A5E4YND2)
  N(6)-carboxybiotinyl-L-lysyl-[protein] + acetyl-CoA = N(6)-biotinyl-L-lysyl-[protein] + malonyl-CoA [RHEA:54728]
